Glycolysis in Candidatus Korarchaeum cryptofilum OPF8

Genome GCF_000019605.1 (Other_Archaea); 9 of 18 orthologous groups present.

- OxdD, Oxalate decarboxylase/archaeal phosphoglucose isomerase (COG2140; EC 5.3.1.9): KCR_RS05290 (WP_012309666.1, 224 aa)
  alpha-D-glucose 6-phosphate = beta-D-fructose 6-phosphate
- RbsK, 6-phosphofructokinase, ribokinase family (COG0524; EC 2.7.1.11): KCR_RS01875 (WP_012309016.1, 284 aa), KCR_RS06240 (WP_012309851.1, 301 aa)
  beta-D-fructose 6-phosphate + ATP = beta-D-fructose 1,6-bisphosphate + ADP + H(+)
- FbaB, Fructose bisphosphate aldolase, class IA (COG1830; EC 4.1.2.13): KCR_RS01305 (WP_052567964.1, 265 aa)
  beta-D-fructose 1,6-bisphosphate = D-glyceraldehyde 3-phosphate + dihydroxyacetone phosphate
- TpiA, Triosephosphate isomerase (COG0149; EC 5.3.1.1): KCR_RS07690 (WP_012310111.1, 228 aa)
  D-glyceraldehyde 3-phosphate = dihydroxyacetone phosphate
- GapA, Glyceraldehyde-3-phosphate dehydrogenase (COG0057; EC 1.2.1.12): KCR_RS01205 (WP_012308887.1, 337 aa)
  D-glyceraldehyde 3-phosphate + phosphate + NAD(+) = (2R)-3-phospho-glyceroyl phosphate + NADH + H(+)
- Pgk, 3-phosphoglycerate kinase (COG0126; EC 2.7.2.3): KCR_RS07865 (WP_012310144.1, 402 aa)
  (2R)-3-phosphoglycerate + ATP = (2R)-3-phospho-glyceroyl phosphate + ADP
- ApgM, Phosphoglycerate mutase, BPG-independent, archaeal type (COG3635; EC 5.4.2.12): KCR_RS06280 (WP_052568392.1, 431 aa)
  (2R)-2-phosphoglycerate = (2R)-3-phosphoglycerate
- Eno, Enolase (COG0148; EC 4.2.1.11): KCR_RS08405 (WP_012310248.1, 421 aa)
  (2R)-2-phosphoglycerate = phosphoenolpyruvate + H2O
- PykF, Pyruvate kinase (COG0469; EC 2.7.1.40): KCR_RS00790 (WP_187146633.1, 477 aa)
  pyruvate + ATP = phosphoenolpyruvate + ADP + H(+)
Not found in this genome: Glk (COG0837), Hxk (COG5026), Pgi (COG0166), PfkA (COG0205), Pfk2 (COG4809), Fba (COG0191), Fba1 (COG3588), GpmA (COG0588), GpmI (COG0696)
